L-arginine biosynthesis in Asparagus officinalis

Class: Amino-acid biosynthesis. Proteins placed by automatic annotation (unreviewed entries).

Sub-pathway: N(2)-acetyl-L-ornithine from L-glutamate
Step 1 of 4: amino-acid N-acetyltransferase (EC 2.3.1.1). Genes: A4U43_C02F450 (A0A5P1FEQ8)
  L-glutamate + acetyl-CoA = N-acetyl-L-glutamate + CoA + H(+) [RHEA:24292]
Step 1 of 4: amino-acid N-acetyltransferase (EC 2.3.1.1); glutamate N-acetyltransferase (EC 2.3.1.35). Genes: A4U43_C07F2630 (A0A5P1E8T8)
  L-glutamate + acetyl-CoA = N-acetyl-L-glutamate + CoA + H(+) [RHEA:24292]
  N(2)-acetyl-L-ornithine + L-glutamate = N-acetyl-L-glutamate + L-ornithine [RHEA:15349]
Step 3 of 4: N-acetyl-gamma-glutamyl-phosphate reductase (EC 1.2.1.38). Genes: A4U43_C07F30510 (A0A5P1EG12)
  N-acetyl-L-glutamate 5-semialdehyde + phosphate + NADP(+) = N-acetyl-L-glutamyl 5-phosphate + NADPH + H(+) [RHEA:21588]
Step 4 of 4: acetylornithine transaminase (EC 2.6.1.11). Genes: A4U43_C05F5140 (A0A5P1ES21)
  N(2)-acetyl-L-ornithine + 2-oxoglutarate = N-acetyl-L-glutamate 5-semialdehyde + L-glutamate [RHEA:18049]

Not placed at a step:
Other members. Genes: A4U43_C06F2860 (A0A5P1EN37), A4U43_C04F16750 (A0A5P1F208), A4U43_C01F9750 (A0A5P1FN62)
